Organism: Kluyvera genomosp. 3. Proteins placed by automatic annotation (unreviewed entries).

Sub-pathway: glycine from L-threonine
Step 1 of 2: L-threonine 3-dehydrogenase (EC 1.1.1.103). Genes: tdh (GY169_01200, A0A6G9RI86)
  L-threonine + NAD(+) = (2S)-2-amino-3-oxobutanoate + NADH + H(+) [RHEA:13161]
Step 2 of 2: glycine C-acetyltransferase (EC 2.3.1.29). Genes: kbl (GY169_01195, A0A248KGJ0)
  glycine + acetyl-CoA = (2S)-2-amino-3-oxobutanoate + CoA [RHEA:20736]

Pathway: L-threonine degradation via oxydo-reductase pathway (amino-acid degradation) in Kluyvera genomosp. 3.
